L-methionine biosynthesis via de novo pathway in Aeoliella mucimassa

Class: Amino-acid biosynthesis. Proteins placed by automatic annotation (unreviewed entries).

Sub-pathway: L-homoserine from L-aspartate
Step 1 of 3: aspartate kinase (EC 2.7.2.4). Genes: lysC (Pan181_40610, A0A518ASY4)
  L-aspartate + ATP = 4-phospho-L-aspartate + ADP [RHEA:23776]
Step 2 of 3: aspartate-semialdehyde dehydrogenase (EC 1.2.1.11). Genes: asd (Pan181_20390, A0A518AM94)
  L-aspartate 4-semialdehyde + phosphate + NADP(+) = 4-phospho-L-aspartate + NADPH + H(+) [RHEA:24284]
Step 3 of 3: homoserine dehydrogenase (EC 1.1.1.3). Genes: hom (Pan181_40510, A0A518ASX6)
  L-homoserine + NADP(+) = L-aspartate 4-semialdehyde + NADPH + H(+) [RHEA:15761]

Sub-pathway: L-methionine from L-homocysteine (MetH route)
Step 1 of 1: methionine synthase (EC 2.1.1.13). Genes: metH (Pan181_16250, A0A518AL70)
  (6S)-5-methyl-5,6,7,8-tetrahydrofolate + L-homocysteine = (6S)-5,6,7,8-tetrahydrofolate + L-methionine [RHEA:11172]
